Pathway: Mycolic acid biosynthesis - Iamia sp. SCSIO 61187
KEGG pathway iam00074
Organism: Iamia sp. SCSIO 61187 (Prokaryotes > Bacteria > Actinomycetota > Iamia)
Genes are placed on KEGG's reference pathway by orthology. The organism may not use every step.
Class: Metabolism > Lipid metabolism

Mycolic acids are alpha-alkyl, beta-hydroxy long-chain fatty acids, which are essential components of the cell walls of mycobacteria and related bacteria such as Nocardia and Rhodococcus. The structures of mycolic acids are composed of a meromycolic chain and an alpha-branch. Functional groups and carbon chain lengths vary depending on the genus, species and strain levels of bacteria. Corynebacteria also synthesize mycolic acids, called corynomycolic acids, which are shorter and less modified than mycobacterial mycolic acids. In mycobacteria, the biosynthetic pathway starts with de novo synthesis and elongation of fatty acids by FAS I and FAS II, respectively. FAS II products undergo further elongation, desaturation and modification to produce meromycolic acids, while carboxylation of very-long-chain acyl-CoA further elongated by FAS I yields carboxyacyl-CoA (alpha-branch). Mycolic beta-ketoester formed by condensation of the activated meromycolic chain and the carboxylated acyl chain, upon reduction, leads to the mature mycolate, TMM (trehalose monomycolate). Mycolyltransferase (Ag85) then catalyzes the transfer of a mycolate from TMM to the cell wall arabinogalactan and to other TMMs to form mAGP and TDM (trehalose dimycolate), respectively.

Reactions:
- Acetyl-CoA => Malonyl-CoA. ATP + Acetyl-CoA + HCO3- <=> ADP + Orthophosphate + Malonyl-CoA (R00742, EC 6.4.1.2). Catalysed by acetyl-CoA/propionyl-CoA/long-chain acyl-CoA carboxylase, biotin carboxylase, biotin carboxyl carrier protein: HC251_08275.
- Malonyl-CoA + Acyl-carrier protein => Malonyl-[acyl-carrier protein]. Malonyl-CoA + Acyl-carrier protein <=> CoA + Malonyl-[acyl-carrier protein] (R01626, EC 2.3.1.39). Catalysed by [acyl-carrier-protein] S-malonyltransferase: HC251_06150.
- Long-chain trans-2-enoyl-[acyl-carrier protein] => Long-chain acyl-[acyl-carrier protein]. Long-chain acyl-[acyl-carrier protein] + NAD+ <=> Long-chain trans-2-enoyl-[acyl-carrier protein] + NADH + H+ (R13261, EC 1.3.1.118). Catalysed by meromycolic acid enoyl-[acyl-carrier protein] reductase: fabI (HC251_06115).
- Very-long-chain trans-2-enoyl-[acyl-carrier protein] => Very-long-chain acyl-[acyl-carrier protein]. Very-long-chain acyl-[acyl-carrier protein] + NAD+ <=> Very-long-chain trans-2-enoyl-[acyl-carrier protein] + NADH + H+ (R13265, EC 1.3.1.118). Catalysed by meromycolic acid enoyl-[acyl-carrier protein] reductase: fabI.
- Ultra-long-chain mono-unsaturated trans-2-enoyl-[acyl-carrier protein] => Ultra-long-chain mono-unsaturated acyl-[acyl-carrier protein]. Ultra-long-chain mono-unsaturated acyl-[acyl-carrier protein] + NAD+ <=> Ultra-long-chain mono-unsaturated trans-2-enoyl-[acyl-carrier protein] + NADH + H+ (R13269, EC 1.3.1.118). Catalysed by meromycolic acid enoyl-[acyl-carrier protein] reductase: fabI.
- Ultra-long-chain di-unsaturated trans-2-enoyl-[acyl-carrier protein] => Ultra-long-chain di-unsaturated acyl-[acyl-carrier protein]. Ultra-long-chain di-unsaturated acyl-[acyl-carrier protein] + NAD+ <=> Ultra-long-chain di-unsaturated trans-2-enoyl-[acyl-carrier protein] + NADH + H+ (R13273, EC 1.3.1.118). Catalysed by meromycolic acid enoyl-[acyl-carrier protein] reductase: fabI.
- Very-long-chain acyl-CoA => Very-long-chain alpha-carboxyacyl-CoA. ATP + Very-long-chain acyl-CoA + HCO3- <=> ADP + Orthophosphate + Very-long-chain alpha-carboxyacyl-CoA (R13256, EC 6.4.1.-). Catalysed by acetyl-CoA/propionyl-CoA/long-chain acyl-CoA carboxylase, biotin carboxylase, biotin carboxyl carrier protein: HC251_08275.
- Apo-[acyl-carrier protein] => Acyl-carrier protein. CoA + Apo-[acyl-carrier protein] <=> Adenosine 3',5'-bisphosphate + Acyl-carrier protein (R01625, EC 2.7.8.7). Catalysed by holo-[acyl-carrier protein] synthase: HC251_03590.

Other genes on the map:
- HC251_06130: acyl carrier protein [K02078]
- HC251_14585: acyl carrier protein [K02078]
- HC251_18040: acyl carrier protein [K02078]
- HC251_24235: acyl-ACP desaturase [K03921; EC 1.14.19.2, 1.14.19.11, 1.14.19.26]

Compounds on the reference map, across all species:
Acetyl-CoA; D-Glucose; Malonyl-CoA; Acyl-carrier protein; alpha,alpha-Trehalose; Malonyl-[acyl-carrier protein]; Long-chain acyl-CoA; Apo-[acyl-carrier protein]; Long-chain acyl-[acyl-carrier protein]; Very-long-chain acyl-CoA; Glucose monomycolate; Very-long-chain alpha-carboxyacyl-CoA; Long-chain 3-oxoacyl-[acyl-carrier protein]; Long-chain (3R)-3-hydroxyacyl-[acyl-carrier protein]; Long-chain trans-2-enoyl-[acyl-carrier protein]; Very-long-chain acyl-[acyl-carrier protein]; Very-long-chain 3-oxoacyl-[acyl-carrier protein]; Very-long-chain (3R)-3-hydroxyacyl-[acyl-carrier protein]; Very-long-chain trans-2-enoyl-[acyl-carrier protein]; Ultra-long-chain mono-unsaturated acyl-[acyl-carrier protein]; Ultra-long-chain mono-unsaturated 3-oxo-fatty acyl-[acyl-carrier protein]; Ultra-long-chain mono-unsaturated (3R)-3-hydroxyacyl-[acyl-carrier protein]; Ultra-long-chain mono-unsaturated trans-2-enoyl-[acyl-carrier protein]; Ultra-long-chain di-unsaturated acyl-[acyl-carrier protein]; Ultra-long-chain di-unsaturated 3-oxo-fatty acyl-[acyl-carrier protein]; Ultra-long-chain di-unsaturated (3R)-3-hydroxyacyl-[acyl-carrier protein]; Ultra-long-chain di-unsaturated trans-2-enoyl-[acyl-carrier protein]; Meromycolic acid; Meromycoloyl-[acp Pks13]; Trehalose mycolic-beta-ketoester; Trehalose monomycolate; Trehalose dimycolate; Mycolic acid; mAGP

Related pathways:
- Fatty acid biosynthesis; Starch and sucrose metabolism; Arabinogalactan biosynthesis - Mycobacterium
